# Breast cancer - Zalophus californianus (California sea lion)
KEGG pathway zca05224
Organism: Zalophus californianus (California sea lion) (Eukaryotes > Animals > Mammals > Carnivora)
Derived from the reference map by orthology, which does not show that the pathway is active here.
Class: Human Diseases > Cancer: specific types

## Interactions and regulation (reference wiring, genes placed by orthology)
- Estradiol-17beta binds the complex of NCOA1/NCOA3 + FOS/JUN/SP1 + ESR1/ESR2.
- ESR1/ESR2 induces expression of CCND1 and MYC.
- Estradiol-17beta binds ESR1/ESR2.
- Progesterone binds PGR.
- Estradiol-17beta binds the complex of NCOA1/NCOA3 + ESR1/ESR2.
- Progesterone binds the complex of PGR + NCOA1/NCOA3.
- FGF1 group (FGF1, FGF2, FGF7, FGF3, FGF4, FGF22, FGF9, FGF6, FGF8, FGF5, FGF17, FGF20, FGF18, FGF10, FGF16, FGF21, FGF23) activates FGFR1.
- FGFR1 activates SHC1 group (SHC1, SHC2, SHC3, SHC4) and PIK3CB group (PIK3CB, PIK3CA, PIK3CD, PIK3R3, PIK3R2, PIK3R1).
- SHC1 group activates GRB2.
- GRB2 activates SOS2/SOS1.
- SOS2/SOS1 activates HRAS/KRAS/NRAS.
- HRAS/KRAS/NRAS activates ARAF/BRAF/RAF1.
- ARAF/BRAF/RAF1 activates MAP2K1/MAP2K2 by phosphorylation.
- MAP2K1/MAP2K2 activates MAPK1/MAPK3 by phosphorylation.
- PIK3CB group activates Phosphatidylinositol-3,4,5-trisphosphate.
- Phosphatidylinositol-3,4,5-trisphosphate activates AKT1/AKT3/AKT2.
- AKT1/AKT3/AKT2 indirectly activates MTOR.
- MTOR activates RPS6KB1/RPS6KB2.
- ERBB2 activates SHC1 group and PIK3CB group.
- PTEN inhibits Phosphatidylinositol-3,4,5-trisphosphate by dephosphorylation.
- PGR induces expression of WNT1/WNT4 and TNFSF11.
- IGF1 activates IGF1R.
- IGF1R activates SHC1 group and PIK3CB group.
- EGF activates EGFR.
- EGFR activates SHC1 group and PIK3CB group.
- TP53 has lost its interaction with CDKN1A, GADD45A/GADD45B/GADD45G, BAX, BAK1, DDB2 and POLK.
- The complex of CDK4/CDK6 + CCND1 phosphorylates RB1.
- RB1 dissociates from E2F1/E2F2/E2F3.
- JAG1/JAG2 activates NOTCH1 group (NOTCH1, NOTCH2, NOTCH3, NOTCH4).
- NOTCH1 group induces expression of ERBB2, HES1/HES5, HEYL/HEY2/HEY1 and FLT4.
- HES1/HES5 induces expression of CCND1, CDKN1A, MYC, NFKB2 and ERBB2.
- HEYL/HEY2/HEY1 induces expression of CCND1, CDKN1A, MYC, NFKB2 and ERBB2.
- KIT activates SHC1 group and PIK3CB group.
- DLL4/DLL1/DLL3 activates NOTCH1 group.
- WNT2 group (WNT2, WNT2B, WNT3A, WNT3, WNT4, WNT5A, WNT5B, WNT6, WNT7A, WNT7B, WNT8B, WNT8A, WNT9B, WNT9A, WNT10A, WNT10B, WNT11, WNT16, WNT1) activates the complex of LRP5/LRP6 + FZD1 group (FZD1, FZD7, FZD2, FZD3, FZD4, FZD5, FZD8, FZD6, FZD10, FZD9).
- FZD1 group activates DVL3/DVL1/DVL2.
- DVL3/DVL1/DVL2 inhibits GSK3B.
- GSK3B inhibits CTNNB1 by phosphorylation.
- GSK3B binds AXIN1/AXIN2.
- AXIN1/AXIN2 binds APC2/APC.
- CTNNB1 binds CSNK1A1/113936171 [CSNK1A].
- CTNNB1 activates TCF7 group (TCF7, TCF7L1, TCF7L2, LEF1).
- TCF7 group induces expression of MYC and CCND1.
- FRAT1/FRAT2 binds DVL3/DVL1/DVL2.

## Genes
- WNT2 (113911578): protein Wnt-2 [K00182]
- WNT2B (113923921): protein Wnt-2b isoform X1 [K00182]
- WNT3A (113938914): protein Wnt-3a [K00312]
- WNT3 (113938999): proto-oncogene Wnt-3 [K00312]
- WNT4 (113916433): protein Wnt-4 isoform X1 [K00408]
- WNT5A (113918500): protein Wnt-5a isoform X1 [K00444]
- WNT5B (113922486): protein Wnt-5b isoform X1 [K00444]
- WNT6 (113920632): protein Wnt-6 [K00445]
- WNT7A (113917509): protein Wnt-7a [K00572]
- WNT7B (113922447): protein Wnt-7b [K00572]
- WNT8B (113922345): protein Wnt-8b [K00714]
- WNT8A (113928600): protein Wnt-8a [K00714]
- PIK3CB (113917022): phosphatidylinositol 4,5-bisphosphate 3-kinase catalytic subunit beta isoform isoform X1 [K00922; EC 2.7.1.153]
- PIK3CA (113918898): phosphatidylinositol 4,5-bisphosphate 3-kinase catalytic subunit alpha isoform [K00922; EC 2.7.1.153]
- PIK3CD (113924761): phosphatidylinositol 4,5-bisphosphate 3-kinase catalytic subunit delta isoform isoform X1 [K00922; EC 2.7.1.153]
- WNT9B (113907956): protein Wnt-9b [K01064]
- WNT9A (113938904): protein Wnt-9a [K01064]
- PTEN (113918785): phosphatidylinositol 3,4,5-trisphosphate 3-phosphatase and dual-specificity protein phosphatase PTEN [K01110; EC 3.1.3.16, 3.1.3.48, 3.1.3.67]
- WNT10A (113920227): protein Wnt-10a [K01357]
- WNT10B (113921955): protein Wnt-10b [K01357]
- WNT11 (113914497): protein Wnt-11 [K01384]
- WNT16 (113911953): protein Wnt-16 [K01558]
- APC2 (113916148): adenomatous polyposis coli protein 2 isoform X1 [K02085]
- APC (113928748): adenomatous polyposis coli protein isoform X1 [K02085]
- CDK4 (113921783): cyclin-dependent kinase 4 [K02089; EC 2.7.11.22]
- CDK6 (113911106): cyclin-dependent kinase 6 [K02091; EC 2.7.11.22]
- CTNNB1 (113917714): catenin beta-1 [K02105]
- AXIN1 (113932986): axin-1 isoform X1 [K02157]
- BAX (113935677): apoptosis regulator BAX isoform X1 [K02159]
- FZD2 (113939732): frizzled-2 [K02235]
- FZD3 (113925060): frizzled-3 [K02329]
- DVL3 (113918049): segment polarity protein dishevelled homolog DVL-3 [K02353]
- DVL1 (113932759): segment polarity protein dishevelled homolog DVL-1 isoform X1 [K02353]
- DVL2 (113939369): LOW QUALITY PROTEIN: segment polarity protein dishevelled homolog DVL-2 [K02353]
- FZD4 (113913921): frizzled-4 isoform X1 [K02354]
- FZD5 (113919207): frizzled-5 [K02375]
- FZD8 (113923054): frizzled-8 [K02375]
- FZD6 (113908652): frizzled-6 isoform X1 [K02376]
- FZD1 (113911646): frizzled-1 [K02432]
- FZD7 (113920600): frizzled-7 [K02432]
- NOTCH1 (113934570): neurogenic locus notch homolog protein 1 isoform X1 [K02599]
- TCF7 (113928407): transcription factor 7 isoform X1 [K02620]
- PIK3R3 (113911688): phosphatidylinositol 3-kinase regulatory subunit gamma isoform X1 [K02649]
- PIK3R2 (113917179): phosphatidylinositol 3-kinase regulatory subunit beta [K02649]
- PIK3R1 (113928897): phosphatidylinositol 3-kinase regulatory subunit alpha isoform X1 [K02649]
- HRAS (113914876): GTPase HRas isoform X1 [K02833]
- FZD10 (113913122): frizzled-10 [K02842]
- FZD9 (113932963): LOW QUALITY PROTEIN: frizzled-9 [K02842]
- LRP5 (113914701): low-density lipoprotein receptor-related protein 5 isoform X1 [K03068]
- LRP6 (113921779): low-density lipoprotein receptor-related protein 6 isoform X1 [K03068]
- FRAT1 (113914236): proto-oncogene FRAT1 [K03069]
- GSK3B (113918509): glycogen synthase kinase-3 beta isoform X1 [K03083; EC 2.7.11.26]
- FRAT2 (113913785): GSK-3-binding protein FRAT2 [K03096]
- SOS2 (113908972): son of sevenless homolog 2 isoform X1 [K03099]
- SOS1 (113937127): son of sevenless homolog 1 isoform X1 [K03099]
- WNT1 (113921956): proto-oncogene Wnt-1 [K03209]
- POLK (113928435): DNA polymerase kappa isoform X1 [K03511; EC 2.7.7.7]
- EGF (113925832): pro-epidermal growth factor isoform X1 [K04357]
- FGF7 (113908965): fibroblast growth factor 7 isoform X1 [K04358]
- FGF3 (113914420): fibroblast growth factor 3 [K04358]
- FGF4 (113915497): fibroblast growth factor 4 [K04358]
- FGF22 (113916693): fibroblast growth factor 22 isoform X1 [K04358]
- FGF9 (113919193): fibroblast growth factor 9 [K04358]
- FGF6 (113923116): fibroblast growth factor 6 [K04358]
- FGF8 (113923614): fibroblast growth factor 8 isoform X1 [K04358]
- FGF5 (113925034): fibroblast growth factor 5 isoform X1 [K04358]
- FGF17 (113925283): fibroblast growth factor 17 [K04358]
- FGF20 (113925708): fibroblast growth factor 20 [K04358]
- FGF18 (113929359): fibroblast growth factor 18 [K04358]
- FGF10 (113929889): fibroblast growth factor 10 [K04358]
- FGF16 (113931090): fibroblast growth factor 16 [K04358]
- EGFR (113911010): epidermal growth factor receptor isoform X1 [K04361; EC 2.7.10.1]
- FGFR1 (113924319): fibroblast growth factor receptor 1 isoform X1 [K04362; EC 2.7.10.1]
- GRB2 (113939579): growth factor receptor-bound protein 2 isoform X1 [K04364]
- BRAF (113911009): serine/threonine-protein kinase B-raf isoform X1 [K04365; EC 2.7.11.1]
- RAF1 (113916244): RAF proto-oncogene serine/threonine-protein kinase isoform X1 [K04366; EC 2.7.11.1]
- MAP2K1 (113908979): dual specificity mitogen-activated protein kinase kinase 1 isoform X1 [K04368; EC 2.7.12.2]
- MAP2K2 (113917006): dual specificity mitogen-activated protein kinase kinase 2 isoform X1 [K04369; EC 2.7.12.2]
- MAPK1 (113912320): mitogen-activated protein kinase 1 [K04371; EC 2.7.11.24]
- MAPK3 (113933258): mitogen-activated protein kinase 3 [K04371; EC 2.7.11.24]
- MYC (113911568): myc proto-oncogene protein isoform X1 [K04377]
- FOS (113910278): proto-oncogene c-Fos [K04379]
- AXIN2 (113908035): axin-2 isoform X1 [K04385]
- GADD45A (113909653): growth arrest and DNA damage-inducible protein GADD45 alpha isoform X1 [K04402]
- GADD45B (113916383): growth arrest and DNA damage-inducible protein GADD45 beta [K04402]
- GADD45G (113934058): growth arrest and DNA damage-inducible protein GADD45 gamma [K04402]
- JUN (113939569): transcription factor AP-1 [K04448]
- TP53 (113939587): cellular tumor antigen p53 isoform X1 [K04451]
- AKT1 (113910017): RAC-alpha serine/threonine-protein kinase isoform X1 [K04456; EC 2.7.11.1]
- AKT3 (113932035): RAC-gamma serine/threonine-protein kinase isoform X1 [K04456; EC 2.7.11.1]
- AKT2 (113935537): RAC-beta serine/threonine-protein kinase isoform X1 [K04456; EC 2.7.11.1]
- NFKB2 (113923941): nuclear factor NF-kappa-B p100 subunit isoform X1 [K04469]
- TCF7L1 (113938298): transcription factor 7-like 1 isoform X1 [K04490]
- TCF7L2 (113923025): transcription factor 7-like 2 isoform X1 [K04491]
- LEF1 (113925268): lymphoid enhancer-binding factor 1 isoform X1 [K04492]
- CCND1 (113914083): G1/S-specific cyclin-D1 [K04503]
- SP1 (113921297): transcription factor Sp1 [K04684]
- RPS6KB1 (113908204): ribosomal protein S6 kinase beta-1 isoform X1 [K04688; EC 2.7.11.1]
- RPS6KB2 (113914285): ribosomal protein S6 kinase beta-2 isoform X1 [K04688; EC 2.7.11.1]
- ERBB2 (113939823): receptor tyrosine-protein kinase erbB-2 [K05083; EC 2.7.10.1]
- IGF1R (113909166): insulin-like growth factor 1 receptor [K05087; EC 2.7.10.1]
- KIT (113924318): mast/stem cell growth factor receptor Kit isoform X1 [K05091; EC 2.7.10.1]
- FLT4 (113929766): vascular endothelial growth factor receptor 3 isoform X1 [K05097; EC 2.7.10.1]
- IGF1 (113922232): insulin-like growth factor I isoform X1 [K05459]
- TNFSF11 (113920567): tumor necrosis factor ligand superfamily member 11 [K05473]
- DLL4 (113910000): delta [K06051]
- DLL1 (113927703): delta [K06051]
- DLL3 (113936247): delta [K06051]
- JAG1 (113937694): LOW QUALITY PROTEIN: protein jagged-1 [K06052]
- HES1 (113917247): transcription factor HES-1 [K06054]
- HES5 (113912007): transcription factor HES-5 [K06055]
- SHC1 (113933024): SHC-transforming protein 1 isoform X1 [K06279]
- RB1 (113919651): retinoblastoma-associated protein isoform X1 [K06618]
- E2F3 (113927180): transcription factor E2F3 isoform X1 [K06620]
- CDKN1A (113927327): cyclin-dependent kinase inhibitor 1 [K06625]
- MTOR (113929550): serine/threonine-protein kinase mTOR isoform X1 [K07203; EC 2.7.11.1]
- KRAS (113921792): GTPase KRas isoform X1 [K07827]
- NRAS (113931879): GTPase NRas [K07828]
- ESR1 (113927528): estrogen receptor alpha [K08550]
- ESR2 (113910468): estrogen receptor beta [K08551]
- PGR (113914570): progesterone receptor [K08556]
- BRCA2 (113920052): breast cancer type 2 susceptibility protein isoform X1 [K08775]
- ARAF (113930205): serine/threonine-protein kinase A-Raf [K08845; EC 2.7.11.1]
- CSNK1A1 (113929507): casein kinase I isoform X1 [K08957; EC 2.7.11.1]
- 113936171: casein kinase I [K08957; EC 2.7.11.1]
- HEYL (113909919): hairy/enhancer-of-split related with YRPW motif-like protein [K09091]
- HEY2 (113927625): hairy/enhancer-of-split related with YRPW motif protein 2 isoform X1 [K09091]
- HEY1 (113932981): hairy/enhancer-of-split related with YRPW motif protein 1 [K09091]
- NCOA1 (113937321): nuclear receptor coactivator 1 isoform X1 [K09101; EC 2.3.1.48]
- E2F2 (113912376): transcription factor E2F2 [K09389]
- DDB2 (113913864): DNA damage-binding protein 2 isoform X1 [K10140]
- BRCA1 (113939007): breast cancer type 1 susceptibility protein isoform X1 [K10605; EC 2.3.2.27]
- NCOA3 (113938357): nuclear receptor coactivator 3 isoform X1 [K11256; EC 2.3.1.48]
- BAK1 (113927365): bcl-2 homologous antagonist/killer isoform X1 [K14021]
- SHC2 (113917867): SHC-transforming protein 2 isoform X1 [K17447]
- SHC3 (113935041): SHC-transforming protein 3 isoform X1 [K17448]
- SHC4 (113909494): SHC-transforming protein 4 isoform X1 [K17449]
- E2F1 (113938493): transcription factor E2F1 [K17454]
- FGF1 (113928886): fibroblast growth factor 1 isoform X1 [K18496]
- FGF2 (113925505): LOW QUALITY PROTEIN: fibroblast growth factor 2 [K18497]
- NOTCH2 (113924804): neurogenic locus notch homolog protein 2 [K20994]
- NOTCH3 (113918459): neurogenic locus notch homolog protein 3 [K20995]
- NOTCH4 (113926525): neurogenic locus notch homolog protein 4 isoform X1 [K20996]
- JAG2 (113910502): jagged-2 [K21635]
- FGF23 (113922508): fibroblast growth factor 23 [K22428]
- FGF21 (113936764): fibroblast growth factor 21 [K22429]
